Pentose phosphate pathway in Elusimicrobium minutum Pei191

Genome GCF_000020145.1 (Other_Bacteria); 4 of 8 orthologous groups present.

- Pgl, 6-phosphogluconolactonase (COG0363; EC 3.1.1.31): EMIN_RS06865 (WP_012415513.1, 261 aa)
  6-phospho-D-glucono-1,5-lactone + H2O = 6-phospho-D-gluconate + H(+)
- Rpe, Ribulose-5-phosphate 3-epimerase (COG0036; EC 5.1.3.1): EMIN_RS03835 (WP_012414913.1, 226 aa)
  D-ribulose 5-phosphate = D-xylulose 5-phosphate
- RpiB, Ribose 5-phosphate isomerase B (COG0698; EC 5.3.1.6): EMIN_RS05690 (WP_012415284.1, 150 aa)
  aldehydo-D-ribose 5-phosphate = D-ribulose 5-phosphate
- TktA, Transketolase (COG0021; EC 2.2.1.1): EMIN_RS01815 (WP_012414529.1, 776 aa)
  D-sedoheptulose 7-phosphate + D-glyceraldehyde 3-phosphate = aldehydo-D-ribose 5-phosphate + D-xylulose 5-phosphate
Not found in this genome: Zwf (COG0364), Gnd (COG0362), RpiA (COG0120), TalB (COG0176)
